A KEGG organism pathway
Organism: Alteracholeplasma palmae (Prokaryotes > Bacteria > Mycoplasmatota > Acholeplasma)
The steps and any description are KEGG's general ones. This genome's genes are matched to them by orthology.

## Reaction sequence 1
1) Pyruvate + Thiamin diphosphate => 2-(alpha-Hydroxyethyl)thiamine diphosphate. Pyruvate + Thiamin diphosphate <=> 2-(alpha-Hydroxyethyl)thiamine diphosphate + CO2 (R00014, EC 1.2.4.1). Catalysed by pyruvate dehydrogenase E1 component subunit alpha: acoA (BN85401510); pyruvate dehydrogenase E1 component subunit beta: acoB (BN85401520).
2) 2-(alpha-Hydroxyethyl)thiamine diphosphate + Enzyme N6-(lipoyl)lysine <=> [Dihydrolipoyllysine-residue acetyltransferase] S-acetyldihydrolipoyllysine + Thiamin diphosphate (R03270, EC 1.2.4.1). Catalysed by pyruvate dehydrogenase E1 component subunit alpha: acoA; pyruvate dehydrogenase E1 component subunit beta: acoB.
3) [Dihydrolipoyllysine-residue acetyltransferase] S-acetyldihydrolipoyllysine => Acetyl-CoA + Enzyme N6-(dihydrolipoyl)lysine. Acetyl-CoA + Enzyme N6-(dihydrolipoyl)lysine <=> CoA + [Dihydrolipoyllysine-residue acetyltransferase] S-acetyldihydrolipoyllysine (R02569, EC 2.3.1.12). Catalysed by pyruvate dehydrogenase E2 component (dihydrolipoyllysine-residue acetyltransferase): aceF (BN85401530).
  Alternative to steps 1-3: Pyruvate => Acetyl-CoA. Pyruvate + CoA + NAD+ <=> Acetyl-CoA + CO2 + NADH + H+ (R00209, EC 1.2.1.104). Catalysed by pyruvate dehydrogenase E1 component subunit alpha: acoA; pyruvate dehydrogenase E1 component subunit beta: acoB; dihydrolipoyl dehydrogenase: lpd (BN85401540); pyruvate dehydrogenase E2 component (dihydrolipoyllysine-residue acetyltransferase): aceF.
4) Enzyme N6-(dihydrolipoyl)lysine <=> Enzyme N6-(lipoyl)lysine. Enzyme N6-(dihydrolipoyl)lysine + NAD+ <=> Enzyme N6-(lipoyl)lysine + NADH + H+ (R07618, EC 1.8.1.4). Catalysed by dihydrolipoyl dehydrogenase: lpd.

## Further reactions
  Dihydrolipoylprotein <=> Lipoylprotein. Dihydrolipoylprotein + NAD+ <=> Lipoylprotein + NADH + H+ (R03815, EC 1.8.1.4). Catalysed by dihydrolipoyl dehydrogenase: lpd.
  (R)-Lipoate => Lipoyl-AMP. ATP + (R)-Lipoate <=> Diphosphate + Lipoyl-AMP (R07770, EC 6.3.1.20). Catalysed by lipoate---protein ligase: lplA (BN85401610), lplA (BN85406510).
  Octanoic acid => [Lipoyl-carrier protein E2]-N6-octanoyl-L-lysine. ATP + Octanoic acid + Lipoyl-carrier protein E2 <=> [Lipoyl-carrier protein E2]-N6-octanoyl-L-lysine + AMP + Diphosphate (R12429, EC 6.3.1.20). Catalysed by lipoate---protein ligase: lplA.
  (R)-Lipoate => Lipoylprotein. ATP + (R)-Lipoate + Glycine cleavage system H <=> Lipoylprotein + AMP + Diphosphate (R12433, EC 6.3.1.20). Catalysed by lipoate---protein ligase: lplA.
  Dihydrolipoate => Dihydrolipoyl-AMP. ATP + Dihydrolipoate <=> Dihydrolipoyl-AMP + Diphosphate (R12434). Catalysed by lipoate---protein ligase: lplA.
  (R)-Lipoate => Enzyme N6-(lipoyl)lysine. ATP + (R)-Lipoate + Lipoyl-carrier protein E2 <=> Enzyme N6-(lipoyl)lysine + AMP + Diphosphate (R12449, EC 6.3.1.20). Catalysed by lipoate---protein ligase: lplA.

## Other genes on the map
  gcvH (BN85406520): glycine cleavage system H protein [K02437]

This pathway is Lipoic acid metabolism - Alteracholeplasma palmae.
KEGG pathway apal00785
Class: Metabolism > Metabolism of cofactors and vitamins

## Modules complete in this genome
  Pyruvate oxidation, pyruvate => acetyl-CoA (M00307)
